S-adenosyl-L-methionine biosynthesis in Chryseobacterium luteum

Class: Amino-acid biosynthesis. Proteins placed by automatic annotation (unreviewed entries).

Sub-pathway: S-adenosyl-L-methionine from L-methionine
Step 1 of 1: methionine adenosyltransferase (EC 2.5.1.6). Genes: metK (IX38_03265, A0A085ZYL0)
  L-methionine + ATP + H2O = S-adenosyl-L-methionine + phosphate + diphosphate [RHEA:21080]
